Organism: Anaeromyxobacter dehalogenans 2CP-1, genome GCF_000022145.1 (Myxococcota); 15 of 16 orthologous groups of one pathway present.

- GltA, Citrate synthase (COG0372; EC 2.3.3.16): A2CP1_RS19205 (WP_012527703.1, 443 aa)
- AcnA, Aconitase A (COG1048; EC 4.2.1.3): A2CP1_RS19180 (WP_015934882.1, 946 aa)
- AcnB, Aconitase B (COG1049; EC 4.2.1.3): A2CP1_RS06705 (WP_012632657.1, 849 aa)
- Icd, Isocitrate dehydrogenase (COG0538; EC 1.1.1.42): A2CP1_RS11675 (WP_012526261.1, 437 aa)
- IcdM, Isocitrate dehydrogenase (COG2838; EC 1.1.1.42): A2CP1_RS08640 (WP_012632990.1, 743 aa)
- LeuB, Isocitrate dehydrogenase (COG0473; EC 1.1.1.42): A2CP1_RS09470 (WP_012633144.1, 353 aa)
- SucA, 2-oxoglutarate dehydrogenase complex, dehydrogenase (E1) component (COG0567; EC 1.2.4.2): A2CP1_RS04135 (WP_012632201.1, 939 aa)
- SucD, Succinyl-CoA synthetase, alpha subunit (COG0074; EC 6.2.1.5): A2CP1_RS11660 (WP_012633492.1, 341 aa)
- SucC, Succinyl-CoA synthetase, beta subunit (COG0045; EC 6.2.1.5): A2CP1_RS11665 (WP_012526259.1, 388 aa)
- SdhA, Succinate dehydrogenase, flavoprotein subunit (COG1053; EC 1.3.5.1): A2CP1_RS09340 (WP_012633122.1, 515 aa), A2CP1_RS14205 (WP_012633912.1, 636 aa), A2CP1_RS15745 (WP_012527016.1, 638 aa)
- SdhB/FrdB, Succinate dehydrogenase, Fe-S protein subunit (COG0479; EC 1.3.5.1): A2CP1_RS01195 (WP_012631662.1, 1200 aa), A2CP1_RS01785 (WP_012524424.1, 121 aa), A2CP1_RS14210 (WP_012526729.1, 285 aa), A2CP1_RS15740 (WP_012527015.1, 269 aa)
- TtdA, Fumarate hydratase class I, N-terminal domain (COG1951; EC 4.2.1.2): A2CP1_RS09480 (WP_012633146.1, 540 aa)
- FumA, Fumarate hydratase class I, C-terminal domain (COG1838; EC 4.2.1.2): A2CP1_RS01420 (WP_012631704.1, 191 aa), A2CP1_RS09480 (WP_012633146.1, 540 aa)
- FumC, Fumarase hydratase, class II (COG0114; EC 4.2.1.2): A2CP1_RS06755 (WP_012632662.1, 475 aa)
- Mdh, Malate dehydrogenase (COG0039; EC 1.1.1.37): A2CP1_RS08645 (WP_012632991.1, 316 aa), A2CP1_RS11670 (WP_012526260.1, 312 aa)
Not found in this genome: AllD (COG2055)

Pathway or system: TCA cycle.
